Organism: Pseudothauera rhizosphaerae. Proteins placed by automatic annotation (unreviewed entries).

Sub-pathway: (S)-tetrahydrodipicolinate from L-aspartate
Step 1 of 4: aspartate kinase (EC 2.7.2.4). Genes: E6O51_04005 (A0A4S4ATL4)
  L-aspartate + ATP = 4-phospho-L-aspartate + ADP [RHEA:23776]
Step 2 of 4: aspartate-semialdehyde dehydrogenase (EC 1.2.1.11). Genes: asd (E6O51_05775, A0A4S4ATH9)
  L-aspartate 4-semialdehyde + phosphate + NADP(+) = 4-phospho-L-aspartate + NADPH + H(+) [RHEA:24284]
Step 3 of 4: 4-hydroxy-tetrahydrodipicolinate synthase (EC 4.3.3.7). Genes: dapA (E6O51_02495, A0A4S4AW08)
  L-aspartate 4-semialdehyde + pyruvate = (2S,4S)-4-hydroxy-2,3,4,5-tetrahydrodipicolinate + H2O + H(+) [RHEA:34171]
Step 4 of 4: 4-hydroxy-tetrahydrodipicolinate reductase (EC 1.17.1.8). Genes: dapB (E6O51_06030, A0A4S4ASY3)
  (S)-2,3,4,5-tetrahydrodipicolinate + NAD(+) + H2O = (2S,4S)-4-hydroxy-2,3,4,5-tetrahydrodipicolinate + NADH + H(+) [RHEA:35323]
  (S)-2,3,4,5-tetrahydrodipicolinate + NADP(+) + H2O = (2S,4S)-4-hydroxy-2,3,4,5-tetrahydrodipicolinate + NADPH + H(+) [RHEA:35331]

Sub-pathway: LL-2,6-diaminopimelate from (S)-tetrahydrodipicolinate (succinylase route)
Step 1 of 3: 2,3,4,5-tetrahydropyridine-2,6-dicarboxylate N-succinyltransferase (EC 2.3.1.117). Genes: dapD (E6O51_20010, A0A4S4AAD4)
  (S)-2,3,4,5-tetrahydrodipicolinate + succinyl-CoA + H2O = (S)-2-succinylamino-6-oxoheptanedioate + CoA [RHEA:17325]
Step 3 of 3: succinyl-diaminopimelate desuccinylase (EC 3.5.1.18). Genes: dapE (E6O51_20020, A0A4S4AAF2)
  N-succinyl-(2S,6S)-2,6-diaminopimelate + H2O = (2S,6S)-2,6-diaminopimelate + succinate [RHEA:22608]

Sub-pathway: DL-2,6-diaminopimelate from LL-2,6-diaminopimelate
Step 1 of 1: diaminopimelate epimerase (EC 5.1.1.7). Genes: dapF (E6O51_00125, A0A4S4AY38)
  (2S,6S)-2,6-diaminopimelate = meso-2,6-diaminopimelate [RHEA:15393]

Sub-pathway: L-lysine from DL-2,6-diaminopimelate
Step 1 of 1: diaminopimelate decarboxylase (EC 4.1.1.20). Genes: lysA (E6O51_14960, A0A4S4AP68)
  meso-2,6-diaminopimelate + H(+) = L-lysine + CO2 [RHEA:15101]

Pathway: L-lysine biosynthesis via DAP pathway (amino-acid biosynthesis) in Pseudothauera rhizosphaerae.
